Cardiac progenitor differentiation
Bos taurus pathway, WikiPathways WP2406
This pathway was inferred from Homo sapiens pathway WP2406.gpml (WP2406_r141037) with a 92.0% conversion rate.
Classified as: cardiac muscle cell; regulatory pathway

Factors involved in the induction of cardiac differentiation in vitro and in vivo. This model was based on the below two review articles.

Proteins on this pathway have targeted assays available via the CPTAC Assay Portal.

Interactions (the order is not curated; it follows the arrows of the diagram):
1. FGF2 -- BMP4 + WNT3A
2. BMP4 leads to INHBA
3. INHBA leads to BMP4
4. INHBA leads to WNT3A
5. DKK1 inhibits [WNT]
6. NOG inhibits BMP1
7. ES/IPS cells leads to Ectoderm
8. (IGF2, IGF1) leads to Immature cardiomyocyte
9. Immature cardiomyocyte -- (IGF2, IGF1)
10. WNT3A leads to Cardiac progenitor
11. Cardiac progenitor -- WNT3A

Also drawn, without a connecting line: SOX1; TGFB1; PAX6; NODAL; POU5F1; NANOG; LIN28B; SOX2; ZFP42; NCAM1; TBXT; MESP1; ISL1; MYH6; TNNT2; LIN28A; THY1; ANPEP; MESP2; NKX2-5; ACTC1; MIXL1; KDR; GATA4; TNNI3; MYL2; ROR2; KIT; TBX5; MYLK3; SCN5A; CXCR4; TBX20; SIRPA; IRX4; SOX17; PDGFRA; MEF2C; FOXA2

Genes and proteins (53): INS, POU5F1, NANOG, SOX2, LIN28A, LIN28B, ZFP42, THY1, SOX1, PAX6, SOX17, FOXA2, NCAM1, TBXT, ANPEP, MIXL1, ROR2, WNT3A, BMP4, INHBA, GSK3B, FGF2, MESP1, MESP2, KDR, KIT, CXCR4, PDGFRA, NOTCH1, ISL1, NKX2-5, GATA4, TBX5, TBX20, MEF2C, MAPK14, BMP1, NOG, NODAL, TGFB1, DKK1, MYH6, TNNT2, TNNI3, MYLK3, SIRPA, ACTC1, MYL2, SCN5A, IRX4, IGF2, IGF1, NRG1

Metabolites: Retinoic acid (HMDB0001852)

Linked pathways: WNT
Diagram labels: Mature cardiomyocyte; Mesoderm progenitor; Cardiac mesoderm; Mesoderm; Day 1; Day 2; Day 3-4; Day 5-6; Day 7; Day 30+
References:
- Stillitano F et al. (2012) Preclinical animal models for testing iPSC/ESC-based heart therapy Drug Discovery Today: Disease Models. DOI 10.1016/j.ddmod.2012.04.004
- Burridge PW et al. (2012) Production of de novo cardiomyocytes: human pluripotent stem cell differentiation and direct reprogramming. Cell Stem Cell. PMID 22226352